Propanoate degradation in Actinoplanes digitatis

Class: Organic acid metabolism. Proteins placed by automatic annotation (unreviewed entries).

Member: aconitate hydratase (EC 4.2.1.3). Genes: BJ971_005851 (A0A7W7I2M5)
  citrate = D-threo-isocitrate [RHEA:10336]
Member: 3-isopropylmalate dehydratase (EC 4.2.1.33). Genes: leuC (BJ971_000851, A0A7W7MN88)
  (2R,3S)-3-isopropylmalate = (2S)-2-isopropylmalate [RHEA:32287]
